Pathway: Other types of O-glycan biosynthesis - Fusarium musae
KEGG pathway fmu00514
Organism: Fusarium musae (Eukaryotes > Fungi > Ascomycetes > Sordariomycetes)
Derived from the reference map by orthology, which does not show that the pathway is active here.
Class: Metabolism > Glycan biosynthesis and metabolism

Reactions:
Dolichyl phosphate D-mannose + [Protein]-L-serine <=> Dolichyl phosphate + G13027 (R07620, EC 2.4.1.109). Catalysed by dolichyl-phosphate-mannose-protein mannosyltransferase: J7337_000347, J7337_000931, J7337_008881.
GDP-D-mannose + G13027 <=> GDP + G10737 (R09300, EC 2.4.1.-). Catalysed by alpha 1,2-mannosyltransferase: J7337_004268, MNT1 (J7337_004514).
GDP-D-mannose + G10737 <=> GDP + G10842 (R09301, EC 2.4.1.-). Catalysed by alpha 1,2-mannosyltransferase: J7337_004268, MNT1.
GDP-D-mannose + G10842 <=> GDP + G10843 (R09302). Catalysed by alpha 1,3-mannosyltransferase: J7337_003599.
GDP-D-mannose + G10843 <=> GDP + G11055 (R09303, EC 2.4.1.-). Catalysed by alpha 1,3-mannosyltransferase: J7337_003599.
